Enzyme classification > EC_1 oxidoreductases > EC_1.2 oxidoreductase acting on aldehyde or oxo group of donor
Brassica rapa, MapMan bin assignment (PLAZA 5.0)

Identifier: 50.1.2
Parent bin: Enzyme classification > EC_1 oxidoreductases

Genes assigned to this bin (6):
- BraA01t00236Z
- BraA01t00408Z
- BraA03t15481Z
- BraA05t21083Z
- BraA08t32648Z
- BraA08t34172Z
